# Fatty acid degradation - Microcella alkaliphila
KEGG pathway malk00071
Organism: Microcella alkaliphila (Prokaryotes > Bacteria > Actinomycetota > Microcella)
Genes are placed on KEGG's reference pathway by orthology. The organism may not use every step.
Class: Metabolism > Lipid metabolism

beta-Oxidation (module M00087, partly present)
Step 1: Palmitoyl-CoA => trans-Hexadec-2-enoyl-CoA. Palmitoyl-CoA + FAD <=> trans-Hexadec-2-enoyl-CoA + FADH2 (R01279, EC 1.3.3.6). Catalysed by acyl-CoA oxidase: acx2 (MalAC0309_0010).
Step 2: trans-Hexadec-2-enoyl-CoA <=> (S)-3-Hydroxyhexadecanoyl-CoA. Reaction R04738. No gene is listed for this step.
Step 3: (S)-3-Hydroxyhexadecanoyl-CoA <=> 3-Oxopalmitoyl-CoA. Reaction R04737. No gene is listed for this step.
Step 4: 3-Oxopalmitoyl-CoA <=> Tetradecanoyl-CoA + Acetyl-CoA. Tetradecanoyl-CoA + Acetyl-CoA <=> CoA + 3-Oxopalmitoyl-CoA (R03991, EC 2.3.1.16). Catalysed by acetyl-CoA acyltransferase: fadA (MalAC0309_1344).
Step 5: Tetradecanoyl-CoA => trans-Tetradec-2-enoyl-CoA. Tetradecanoyl-CoA + FAD <=> trans-Tetradec-2-enoyl-CoA + FADH2 (R03990, EC 1.3.3.6). Catalysed by acyl-CoA oxidase: acx2.
Step 6: trans-Tetradec-2-enoyl-CoA <=> (S)-3-Hydroxytetradecanoyl-CoA. Reaction R04740. No gene is listed for this step.
Step 7: (S)-3-Hydroxytetradecanoyl-CoA <=> 3-Oxotetradecanoyl-CoA. Reaction R04739. No gene is listed for this step.
Step 8: 3-Oxotetradecanoyl-CoA <=> Lauroyl-CoA + Acetyl-CoA. Lauroyl-CoA + Acetyl-CoA <=> CoA + 3-Oxotetradecanoyl-CoA (R03858, EC 2.3.1.16). Catalysed by acetyl-CoA acyltransferase: fadA.
Step 9: Lauroyl-CoA => 2-trans-Dodecenoyl-CoA. Lauroyl-CoA + FAD <=> 2-trans-Dodecenoyl-CoA + FADH2 (R03857, EC 1.3.3.6). Catalysed by acyl-CoA oxidase: acx2.
Step 10: 2-trans-Dodecenoyl-CoA <=> (S)-3-Hydroxydodecanoyl-CoA. Reaction R04170. No gene is listed for this step.
Step 11: (S)-3-Hydroxydodecanoyl-CoA <=> 3-Oxododecanoyl-CoA. Reaction R04741. No gene is listed for this step.
Step 12: 3-Oxododecanoyl-CoA <=> Decanoyl-CoA + Acetyl-CoA. Decanoyl-CoA + Acetyl-CoA <=> CoA + 3-Oxododecanoyl-CoA (R04742, EC 2.3.1.16). Catalysed by acetyl-CoA acyltransferase: fadA.
Step 13: Decanoyl-CoA => trans-Dec-2-enoyl-CoA. Decanoyl-CoA + FAD <=> trans-Dec-2-enoyl-CoA + FADH2 (R04754, EC 1.3.3.6). Catalysed by acyl-CoA oxidase: acx2.
Step 14: trans-Dec-2-enoyl-CoA <=> (S)-Hydroxydecanoyl-CoA. Reaction R04744. No gene is listed for this step.
Step 15: (S)-Hydroxydecanoyl-CoA <=> 3-Oxodecanoyl-CoA. Reaction R04743. No gene is listed for this step.
Step 16: 3-Oxodecanoyl-CoA <=> Octanoyl-CoA + Acetyl-CoA. Octanoyl-CoA + Acetyl-CoA <=> CoA + 3-Oxodecanoyl-CoA (R03778, EC 2.3.1.16). Catalysed by acetyl-CoA acyltransferase: fadA.
Step 17: Octanoyl-CoA => trans-Oct-2-enoyl-CoA. Octanoyl-CoA + FAD <=> trans-Oct-2-enoyl-CoA + FADH2 (R03777, EC 1.3.3.6). Catalysed by acyl-CoA oxidase: acx2.
Step 18: trans-Oct-2-enoyl-CoA <=> (S)-3-Hydroxyoctanoyl-CoA. Reaction R04746. No gene is listed for this step.
Step 19: (S)-3-Hydroxyoctanoyl-CoA <=> 3-Oxooctanoyl-CoA. Reaction R04745. No gene is listed for this step.
Step 20: 3-Oxooctanoyl-CoA <=> Hexanoyl-CoA + Acetyl-CoA. Hexanoyl-CoA + Acetyl-CoA <=> CoA + 3-Oxooctanoyl-CoA (R04747, EC 2.3.1.16). Catalysed by acetyl-CoA acyltransferase: fadA.
Step 21: Hexanoyl-CoA => trans-Hex-2-enoyl-CoA. Hexanoyl-CoA + FAD <=> trans-Hex-2-enoyl-CoA + FADH2 (R04751, EC 1.3.3.6). Catalysed by acyl-CoA oxidase: acx2.
Step 22: trans-Hex-2-enoyl-CoA <=> (S)-Hydroxyhexanoyl-CoA. Reaction R04749. No gene is listed for this step.
Step 23: (S)-Hydroxyhexanoyl-CoA <=> 3-Oxohexanoyl-CoA. Reaction R04748. No gene is listed for this step.
Step 24: 3-Oxohexanoyl-CoA <=> Butanoyl-CoA + Acetyl-CoA. Acetyl-CoA + Butanoyl-CoA <=> CoA + 3-Oxohexanoyl-CoA (R01177, EC 2.3.1.16, 2.3.1.9). Catalysed by acetyl-CoA C-acetyltransferase: MalAC0309_1811; acetyl-CoA acyltransferase: fadA.
Step 25: Butanoyl-CoA => Crotonoyl-CoA. Butanoyl-CoA + FAD <=> FADH2 + Crotonoyl-CoA (R01175, EC 1.3.3.6). Catalysed by acyl-CoA oxidase: acx2.
Step 26: Crotonoyl-CoA <=> (S)-3-Hydroxybutanoyl-CoA. Reaction R03026. No gene is listed for this step.
Step 27: (S)-3-Hydroxybutanoyl-CoA <=> Acetoacetyl-CoA. Reaction R01975. No gene is listed for this step.
Step 28: Acetoacetyl-CoA <=> Acetyl-CoA. 2 Acetyl-CoA <=> CoA + Acetoacetyl-CoA (R00238, EC 2.3.1.16, 2.3.1.9). Catalysed by acetyl-CoA C-acetyltransferase: MalAC0309_1811; acetyl-CoA acyltransferase: fadA.

Further reactions
- Hexadecanoic acid <=> Palmitoyl-CoA. ATP + Hexadecanoic acid + CoA <=> AMP + Palmitoyl-CoA + Diphosphate (R01280, EC 6.2.1.3). Catalysed by long-chain-fatty-acid---CoA ligase: MalAC0309_0879, MalAC0309_1278.
- Glutaryl-CoA => Crotonoyl-CoA. Glutaryl-CoA + FAD <=> FADH2 + Crotonoyl-CoA + CO2 (R02487, EC 1.3.8.6). Catalysed by glutaryl-CoA dehydrogenase: MalAC0309_1253, MalAC0309_2256.
- Aldehyde <=> Fatty acid. Aldehyde + NAD+ + H2O <=> Fatty acid + NADH + H+ (R00631, EC 1.2.1.3). Catalysed by aldehyde dehydrogenase (NAD+): MalAC0309_1714.

Modules complete in this genome
- beta-Oxidation, acyl-CoA synthesis (M00086)
